A KEGG organism pathway
Organism: Nymphalis io (European peacock) (Eukaryotes > Animals > Insects > Lepidoptera)
The steps and any description are KEGG's general ones. This genome's genes are matched to them by orthology.
Only part of this genome's gene assignments is listed here.

## Reaction sequence 1 (genes listed for only part of it)
1) Heparan sulfate <=> (GlcA)2 (GlcN)1 (GlcNAc)1 (LIdoA)1 (S)4. Heparan sulfate + H2O <=> Heparan sulfate + G13034 (R07811, EC 3.2.1.166). Catalysed by heparanase: Hepa (126780697).
2) (GlcA)2 (GlcN)1 (GlcNAc)1 (LIdoA)1 (S)4 => (GlcA)2 (GlcN)1 (GlcNAc)1 (LIdoA)1 (S)3. G13034 + H2O <=> G13035 + Sulfate (R07812, EC 3.1.6.13). Catalysed by iduronate 2-sulfatase: Ids (126781921).
3) (GlcA)2 (GlcN)1 (GlcNAc)1 (LIdoA)1 (S)3 => (GlcA)2 (GlcN)1 (GlcNAc)1 (S)3. Reaction R07813.
4) (GlcA)2 (GlcN)1 (GlcNAc)1 (S)3 => (GlcA)2 (GlcN)1 (GlcNAc)1 (S)2. G13036 + H2O <=> G13037 + Sulfate (R07814, EC 3.10.1.1). Catalysed by N-sulfoglucosamine sulfohydrolase: Sgsh (126770465).
5) (GlcA)2 (GlcN)1 (GlcNAc)1 (S)2 => (GlcA)2 (GlcNAc)2 (S)2. Acetyl-CoA + G13037 <=> CoA + G13038 (R07815, EC 2.3.1.78). Catalysed by heparan-alpha-glucosaminide N-acetyltransferase: 126777054, Hgsnat (126781834).
6) (GlcA)2 (GlcNAc)2 (S)2 => (GlcA)2 (GlcNAc)1 (S)2. Reaction R07816.
7) (GlcA)2 (GlcNAc)1 (S)2 => (GlcA)2 (GlcNAc)1 (S)1. Reaction R07817.
8) (GlcA)2 (GlcNAc)1 (S)1 => (GlcA)1 (GlcNAc)1 (S)1. G13040 + H2O <=> G09660 + D-Glucuronate (R07818, EC 3.2.1.31). Catalysed by beta-glucuronidase: 126773620.
9) (GlcA)1 (GlcNAc)1 (S)1 => (GlcA)1 (GlcNAc)1. G09660 + H2O <=> G02632 + Sulfate (R07819, EC 3.1.6.14). Catalysed by N-acetylglucosamine-6-sulfatase: 126775544.

## Reaction sequence 2 (genes listed for only part of it)
1) Keratan sulfate => (Gal)2 (GlcNAc)2 (S)3. Reaction R07805.
2) (Gal)2 (GlcNAc)2 (S)3 => (Gal)2 (GlcNAc)2 (S)2. Reaction R07806.
3) (Gal)2 (GlcNAc)2 (S)2 => (Gal)1 (GlcNAc)2 (S)2. Reaction R07807.
4) (Gal)1 (GlcNAc)2 (S)2 => (Gal)1 (GlcNAc)2 (S)1. G13073 + H2O <=> G13074 + Sulfate (R07808, EC 3.1.6.14). Catalysed by N-acetylglucosamine-6-sulfatase: 126775544.
5) (Gal)1 (GlcNAc)2 (S)1 => (Gal)1 (GlcNAc)1 (S)1. G13074 + H2O <=> G01391 + N-Acetyl-D-glucosamine (R07809, EC 3.2.1.52). Catalysed by hexosaminidase: Hexo1 (126771268), Hexo2 (126774190), 126775166.
Alternative to steps 4-5: (Gal)1 (GlcNAc)2 (S)2 => (Gal)1 (GlcNAc)1 (S)1. G13073 + H2O <=> G01391 + N-Acetyl-D-glucosamine 6-sulfate (R07810, EC 3.2.1.52). Catalysed by hexosaminidase: Hexo1, Hexo2, 126775166.

## Further reactions
(GalNAc)2 (GlcA)1 (LIdoA)1 (S)3 => (GalNAc)2 (GlcA)1 (LIdoA)1 (S)2. G13041 + H2O <=> G13042 + Sulfate (R07821, EC 3.1.6.13). Catalysed by iduronate 2-sulfatase: Ids.
(GalNAc)2 (GlcA)1 (S)2 => (GalNAc)2 (GlcA)1 (S)1. G12336 + H2O <=> G13043 + Sulfate (R07823, EC 3.1.6.12). Catalysed by arylsulfatase B: 126768914, 126781680.
(GlcA)2 (GlcNAc)2 => (GlcA)1 (GlcNAc)2. G00526 + H2O <=> G00711 + D-Glucuronate (R10830, EC 3.2.1.31). Catalysed by beta-glucuronidase: 126773620.

The pathway described above: Glycosaminoglycan degradation - Nymphalis io (European peacock)
KEGG pathway niq00531
Class: Metabolism > Glycan biosynthesis and metabolism
